A KEGG organism pathway
Organism: Providencia hangzhouensis (Prokaryotes > Bacteria > Enterobacteria > Providencia)
Genes are placed on KEGG's reference pathway by orthology. The organism may not use every step.

## Reaction sequence 1
1. D-Glyceraldehyde 3-phosphate + Pyruvate <=> 1-Deoxy-D-xylulose 5-phosphate. Pyruvate + D-Glyceraldehyde 3-phosphate <=> 1-Deoxy-D-xylulose 5-phosphate + CO2 (R05636, EC 2.2.1.7). Catalysed by 1-deoxy-D-xylulose-5-phosphate synthase: dxs (PZ638_03540).
2. 1-Deoxy-D-xylulose 5-phosphate => 2-C-Methyl-D-erythritol 4-phosphate. 2-C-Methyl-D-erythritol 4-phosphate + NADP+ <=> 1-Deoxy-D-xylulose 5-phosphate + NADPH + H+ (R05688, EC 1.1.1.267). Catalysed by 1-deoxy-D-xylulose-5-phosphate reductoisomerase: ispC (PZ638_15905).
3. 2-C-Methyl-D-erythritol 4-phosphate => 4-(Cytidine 5'-diphospho)-2-C-methyl-D-erythritol. 2-C-Methyl-D-erythritol 4-phosphate + CTP <=> 4-(Cytidine 5'-diphospho)-2-C-methyl-D-erythritol + Diphosphate (R05633, EC 2.7.7.60). Catalysed by 2-C-methyl-D-erythritol 4-phosphate cytidylyltransferase: ispD (PZ638_04690).
4. 4-(Cytidine 5'-diphospho)-2-C-methyl-D-erythritol => 2-Phospho-4-(cytidine 5'-diphospho)-2-C-methyl-D-erythritol. 4-(Cytidine 5'-diphospho)-2-C-methyl-D-erythritol + ATP <=> 2-Phospho-4-(cytidine 5'-diphospho)-2-C-methyl-D-erythritol + ADP (R05634, EC 2.7.1.148). Catalysed by 4-diphosphocytidyl-2-C-methyl-D-erythritol kinase: ispE (PZ638_11730).
5. 2-Phospho-4-(cytidine 5'-diphospho)-2-C-methyl-D-erythritol => 2-C-Methyl-D-erythritol 2,4-cyclodiphosphate. 2-Phospho-4-(cytidine 5'-diphospho)-2-C-methyl-D-erythritol <=> 2-C-Methyl-D-erythritol 2,4-cyclodiphosphate + CMP (R05637, EC 4.6.1.12). Catalysed by 2-C-methyl-D-erythritol 2,4-cyclodiphosphate synthase: ispF (PZ638_04695).
6. 2-C-Methyl-D-erythritol 2,4-cyclodiphosphate => 1-Hydroxy-2-methyl-2-butenyl 4-diphosphate. 2-C-Methyl-D-erythritol 2,4-cyclodiphosphate + 2 Reduced ferredoxin <=> 1-Hydroxy-2-methyl-2-butenyl 4-diphosphate + H2O + 2 Oxidized ferredoxin (R08689, EC 1.17.7.1). Catalysed by (E)-4-hydroxy-3-methylbut-2-enyl-diphosphate synthase: ispG (PZ638_07600). Alternatively: 1-Hydroxy-2-methyl-2-butenyl 4-diphosphate + H2O + Oxidized flavodoxin <=> 2-C-Methyl-D-erythritol 2,4-cyclodiphosphate + Reduced flavodoxin (R10859, EC 1.17.7.3). Catalysed by (E)-4-hydroxy-3-methylbut-2-enyl-diphosphate synthase: ispG.
7. 1-Hydroxy-2-methyl-2-butenyl 4-diphosphate => Isopentenyl diphosphate. 1-Hydroxy-2-methyl-2-butenyl 4-diphosphate + 2 Reduced ferredoxin + 2 H+ <=> Isopentenyl diphosphate + 2 Oxidized ferredoxin + H2O (R05884, EC 1.17.7.4). Catalysed by 4-hydroxy-3-methylbut-2-en-1-yl diphosphate reductase: ispH (PZ638_03275).
8. Isopentenyl diphosphate <=> Dimethylallyl diphosphate (R01123, EC 5.3.3.2). Catalysed by isopentenyl-diphosphate Delta-isomerase: idi (PZ638_02815).

## Reaction sequence 2 (genes listed for only part of it)
1. Dimethylallyl diphosphate + Isopentenyl diphosphate => Geranyl diphosphate. Dimethylallyl diphosphate + Isopentenyl diphosphate <=> Diphosphate + Geranyl diphosphate (R01658, EC 2.5.1.1). Catalysed by farnesyl diphosphate synthase: ispA (PZ638_03545).
2. Geranyl diphosphate + Isopentenyl diphosphate => trans,trans-Farnesyl diphosphate. Geranyl diphosphate + Isopentenyl diphosphate <=> Diphosphate + trans,trans-Farnesyl diphosphate (R02003, EC 2.5.1.10). Catalysed by farnesyl diphosphate synthase: ispA.
3. trans,trans-Farnesyl diphosphate + Isopentenyl diphosphate => Geranylgeranyl diphosphate. Reaction R02061. No gene is listed for this step.

## Further reactions
* Acetyl-CoA <=> Acetoacetyl-CoA. 2 Acetyl-CoA <=> CoA + Acetoacetyl-CoA (R00238, EC 2.3.1.9). Catalysed by acetyl-CoA C-acetyltransferase: PZ638_18195.
* trans-Anhydromevalonate 5-phosphate => Isopentenyl phosphate. trans-Anhydromevalonate 5-phosphate <=> Isopentenyl phosphate + CO2 (R12895, EC 4.1.1.126). Catalysed by flavin prenyltransferase: PZ638_08065.
* 1-Hydroxy-2-methyl-2-butenyl 4-diphosphate => Dimethylallyl diphosphate. Dimethylallyl diphosphate + 2 Oxidized ferredoxin + H2O <=> 1-Hydroxy-2-methyl-2-butenyl 4-diphosphate + 2 Reduced ferredoxin + 2 H+ (R08210, EC 1.17.7.4). Catalysed by 4-hydroxy-3-methylbut-2-en-1-yl diphosphate reductase: ispH.
* trans,trans-Farnesyl diphosphate => di-trans,poly-cis-Undecaprenyl diphosphate. trans,trans-Farnesyl diphosphate + 8 Isopentenyl diphosphate <=> di-trans,poly-cis-Undecaprenyl diphosphate + 8 Diphosphate (R06447, EC 2.5.1.31). Catalysed by undecaprenyl diphosphate synthase: uppS (PZ638_15900).
* trans,trans-Farnesyl diphosphate => all-trans-Octaprenyl diphosphate. trans,trans-Farnesyl diphosphate + 5 Isopentenyl diphosphate <=> all-trans-Octaprenyl diphosphate + 5 Diphosphate (R09248, EC 2.5.1.90). Catalysed by octaprenyl-diphosphate synthase: ispB (PZ638_19115).

## Compounds on the reference map, across all species
Pyruvate; Acetyl-CoA; D-Glyceraldehyde 3-phosphate; Isopentenyl diphosphate; Dimethylallyl diphosphate; Acetoacetyl-CoA; Geranyl diphosphate; Geranylgeranyl diphosphate; (S)-3-Hydroxy-3-methylglutaryl-CoA; (R)-Mevalonate; trans,trans-Farnesyl diphosphate; (R)-5-Phosphomevalonate; (2E,6E)-Farnesol; (R)-5-Diphosphomevalonate; all-trans-Hexaprenyl diphosphate; cis-1,4-Polyisoprene; 2-trans,6-trans-Farnesal; all-trans-Nonaprenyl diphosphate; all-trans-Octaprenyl diphosphate; all-trans-Heptaprenyl diphosphate; Protein C-terminal S-farnesyl-L-cysteine; di-trans,poly-cis-Undecaprenyl diphosphate; Protein C-terminal S-farnesyl-L-cysteine methyl ester; Phytyl diphosphate; ditrans,polycis-Polyprenyl diphosphate; Polyprenol; 2-C-Methyl-D-erythritol 4-phosphate; 4-(Cytidine 5'-diphospho)-2-C-methyl-D-erythritol; 2-Phospho-4-(cytidine 5'-diphospho)-2-C-methyl-D-erythritol; 1-Deoxy-D-xylulose 5-phosphate; 2-C-Methyl-D-erythritol 2,4-cyclodiphosphate; 1-Hydroxy-2-methyl-2-butenyl 4-diphosphate; Isoprene; 2-cis,6-trans-Farnesyl diphosphate; all-trans-Decaprenyl diphosphate; trans,octacis-Decaprenyl diphosphate; Farnesylcysteine; 2-cis,6-cis-Farnesyl diphosphate; tritrans,heptacis-Undecaprenyl diphosphate; trans,polycis-Polyprenyl diphosphate; S-Farnesyl protein; trans,trans-Farnesyl phosphate; Isopentenyl phosphate; (R)-Mevalonate 3-phosphate; (R)-Mevalonate 3,5-bisphosphate; trans-Anhydromevalonate 5-phosphate

The pathway described above: Terpenoid backbone biosynthesis - Providencia hangzhouensis
KEGG pathway phag00900
Class: Metabolism > Metabolism of terpenoids and polyketides

Terpenoids, also known as isoprenoids, are a large class of natural products consisting of isoprene (C5) units. There are two biosynthetic pathways, the mevalonate pathway and the non-mevalonate pathway or the MEP/DOXP pathway, for the terpenoid building blocks: isopentenyl diphosphate (IPP) and dimethylallyl diphosphate (DMAPP). The action of prenyltransferases then generates higher-order building blocks: geranyl diphosphate (GPP), farsenyl diphosphate (FPP), and geranylgeranyl diphosphate (GGPP), which are the precursors of monoterpenoids (C10), sesquiterpenoids (C15), and diterpenoids (C20), respectively. Condensation of these building blocks gives rise to the precursors of sterols (C30) and carotenoids (C40). The MEP/DOXP pathway is absent in higher animals and fungi, but in green plants the MEP/DOXP and mevalonate pathways co-exist in separate cellular compartments. The MEP/DOXP pathway, operating in the plastids, is responsible for the formation of essential oil monoterpenes and linalyl acetate, some sesquiterpenes, diterpenes, and carotenoids and phytol. The mevalonate pathway, operating in the cytosol, gives rise to triterpenes, sterols, and most sesquiterpenes.

## Modules complete in this genome
* C10-C20 isoprenoid biosynthesis, bacteria (M00364)
* C5 isoprenoid biosynthesis, non-mevalonate pathway (M00096)

## Related pathways
* Glycolysis / Gluconeogenesis; Ubiquinone and other terpenoid-quinone biosynthesis; Cysteine and methionine metabolism
